Tetrahydrofolate interconversion in Leptospira neocaledonica

Class: One-carbon metabolism. Proteins placed by automatic annotation (unreviewed entries).

Member: glycine hydroxymethyltransferase (EC 2.1.2.1). Genes: glyA (CH365_18915, A0A2M9ZTV3)
  (6R)-5,10-methylene-5,6,7,8-tetrahydrofolate + glycine + H2O = (6S)-5,6,7,8-tetrahydrofolate + L-serine [RHEA:15481]
Member: methylenetetrahydrofolate reductase (NADH) (EC 1.5.1.54); methylenetetrahydrofolate reductase [NAD(P)H] (EC 1.5.1.20). Genes: metF (CH365_14105, A0A2M9ZWZ2)
  (6S)-5-methyl-5,6,7,8-tetrahydrofolate + NAD(+) = (6R)-5,10-methylene-5,6,7,8-tetrahydrofolate + NADH + H(+) [RHEA:19821]
Member: methenyltetrahydrofolate cyclohydrolase (EC 3.5.4.9); methylenetetrahydrofolate dehydrogenase (NADP(+)) (EC 1.5.1.5). Genes: folD (CH365_01790, A0A2N0A3U0)
  (6R)-5,10-methenyltetrahydrofolate + H2O = (6R)-10-formyltetrahydrofolate + H(+) [RHEA:23700]
  (6R)-5,10-methylene-5,6,7,8-tetrahydrofolate + NADP(+) = (6R)-5,10-methenyltetrahydrofolate + NADPH [RHEA:22812]
